Organism: Glycine max
Source: MapMan bin assignment (PLAZA 5.0)

Genes assigned to this bin (2):
- LOC100784579 (mitochondrial inner membrane protease ATP23)
- LOC100798754 (mitochondrial inner membrane protease ATP23)

MapMan bin: Protein modification > targeting peptide maturation > mitochondrion > preprotein processing peptidase (ATP23)
Identifier: 18.11.2.5
Parent bin: Protein modification > targeting peptide maturation > mitochondrion
